Organism: Spirochaeta lutea. Proteins placed by automatic annotation (unreviewed entries).

Sub-pathway: L-homocysteine from O-succinyl-L-homoserine
Step 1 of 1. Genes: metZ (DC28_11390, A0A098QVI2)
  O-succinyl-L-homoserine + hydrogen sulfide = L-homocysteine + succinate [RHEA:27826]

Sub-pathway: L-homoserine from L-aspartate
Step 1 of 3: aspartate kinase (EC 2.7.2.4). Genes: DC28_03255 (A0A098R1D0)
  L-aspartate + ATP = 4-phospho-L-aspartate + ADP [RHEA:23776]
Step 3 of 3: homoserine dehydrogenase (EC 1.1.1.3). Genes: DC28_10275 (A0A098QVP0)
  L-homoserine + NADP(+) = L-aspartate 4-semialdehyde + NADPH + H(+) [RHEA:15761]

Sub-pathway: L-methionine from L-homocysteine (MetH route)
Step 1 of 1: methionine synthase (EC 2.1.1.13). Genes: DC28_02820 (A0A098R0T0)
  (6S)-5-methyl-5,6,7,8-tetrahydrofolate + L-homocysteine = (6S)-5,6,7,8-tetrahydrofolate + L-methionine [RHEA:11172]

Not placed at a step:
Other members. Genes: DC28_14125 (A0A098QS06), DC28_05785 (A0A098QXY2)

Pathway: L-methionine biosynthesis via de novo pathway (amino-acid biosynthesis) in Spirochaeta lutea.
